EMBL GEMs Streptomyces rimosus subsp rimosus NRRL ISP 5260: Aromatic Compounds Degradation, B Ketoadipate pathway
Organism: Streptomyces rimosus subsp rimosus NRRL ISP 5260
6 reactions and 6 genes.
The model file names no subsystems; reactions are grouped by the subsystem or pathway that their identifiers have in BiGG, VMH, KEGG or MetaCyc, so a group may be only a fragment of its pathway.

1. 4 hydroxybenzoate NADPHoxygen oxidoreductase  3 hydroxylating (4HBHYOX), EC 1.14.13.33
   4-Hydroxybenzoate + H+ + Nicotinamide adenine dinucleotide phosphate - reduced + O2 -> H2O + Nicotinamide adenine dinucleotide phosphate + 3,4-Dihydroxybenzoate  (cytosol)
   Genes: WP_003983316.1

2. Protocatechuate 3 4 dioxygenase (PCADYOX), EC 1.13.11.3
   O2 + 3,4-Dihydroxybenzoate -> 2 H+ + Cis,cis-Butadiene-1,2,4-tricarboxylate  (cytosol)

3. MUCCY kt (MUCCY_kt), EC 5.5.1.2
   H+ + Cis,cis-Butadiene-1,2,4-tricarboxylate -> 4-Carboxymuconolactone  (cytosol)
   Genes: WP_078575376.1

4. 3-oxoadipate enol-lactone hydrolase (OXOAEL), EC 3.1.1.24
   H2O + 5-Oxo-4,5-dihydrofuran-2-acetate -> H+ + 3-Oxoadipate  (cytosol)
   Genes: WP_003983317.1 or WP_078575460.1

5. 3-oxoadipate CoA-transferase (3OADPCOAT), EC 2.8.3.6
   Succinyl-CoA + 3-Oxoadipate -> 3-Oxoadipyl-CoA + Succinate  (cytosol)

6. Vanillateoxygen oxidoreductase  demethylating (VNTDM), EC 1.14.13.82
   H+ + Nicotinamide adenine dinucleotide - reduced + O2 + Vanillate -> Formaldehyde + H2O + Nicotinamide adenine dinucleotide + 3,4-Dihydroxybenzoate  (cytosol)
   Genes: WP_003982816.1 and WP_030190364.1